Organism: Velazquezella soli. Proteins placed by automatic annotation (unreviewed entries).

Sub-pathway: lipid IV(A) from (3R)-3-hydroxytetradecanoyl-[acyl-carrier-protein] and UDP-N-acetyl-alpha-D-glucosamine
Step 1 of 6: acyl-[acyl-carrier-protein]--UDP-N-acetylglucosamine O-acyltransferase (EC 2.3.1.129). Genes: lpxA (F4695_002926, A0A7X0JL23)
  a (3R)-hydroxyacyl-[ACP] + UDP-N-acetyl-alpha-D-glucosamine = a UDP-3-O-[(3R)-3-hydroxyacyl]-N-acetyl-alpha-D-glucosamine + holo-[ACP] [RHEA:67812]
Step 2 of 6: UDP-3-O-acyl-N-acetylglucosamine deacetylase (EC 3.5.1.108). Genes: lpxC (F4695_000259, A0A7X0JGP5)
  a UDP-3-O-[(3R)-3-hydroxyacyl]-N-acetyl-alpha-D-glucosamine + H2O = a UDP-3-O-[(3R)-3-hydroxyacyl]-alpha-D-glucosamine + acetate [RHEA:67816]
Step 6 of 6: tetraacyldisaccharide 4'-kinase (EC 2.7.1.130). Genes: lpxK (F4695_000936, A0A7X0MQK9)
  a lipid A disaccharide + ATP = a lipid IVA + ADP + H(+) [RHEA:67840]

Pathway: lipid IV(A) biosynthesis (glycolipid biosynthesis) in Velazquezella soli.
